One subsystem of KBase model GCF_001021085.1, a genome-scale metabolic model of Candidatus Liberibacter africanus PTSAPSY: 3 reactions and 1 gene.
The model file names no subsystems; reactions are grouped by the subsystem or pathway that their identifiers have in BiGG, VMH, KEGG or MetaCyc, so a group may be only a fragment of its pathway.

- H2O + 10-Formyltetrahydrofolate => Formate + H+ + Tetrahydrofolate in the cytosol. 10-Formyltetrahydrofolate amidohydrolase (EC 3.5.1.10), encoded by G293_RS04450.
- NADH + CO2 + NH3 + 5-10-Methylenetetrahydrofolate => NAD + Glycine + Tetrahydrofolate in the cytosol. glycine synthase (EC 1.4.4.2, 1.8.1.4, 2.1.2.10), no gene assigned.
- CO2 + Glycolaldehyde => H+ + Hydroxypyruvate in the cytosol. hydroxypyruvate carboxy-lyase (glycolaldehyde-forming) (EC 4.1.1.40), no gene assigned.

Subsystem: Glyoxylate and dicarboxylate metabolism